Acetoin degradation in Geomicrobium halophilum

Class: Ketone degradation. Proteins placed by automatic annotation (unreviewed entries).

Other members. Genes: HNR44_000082 (A0A841PVD3)
